Organism: Medicago truncatula
Source: MapMan bin assignment (PLAZA 5.0)

Genes assigned to this bin (1):
- Medtr2g100420

MapMan bin: Vesicle trafficking > endocytic trafficking > ESCRT-mediated sorting > ESCRT-III complex > associated component VPS46/CHMP1
Identifier: 22.4.1.3.5
Parent bin: Vesicle trafficking > endocytic trafficking > ESCRT-mediated sorting > ESCRT-III complex
